# Pyrimidine metabolism - Bacillus weihaiensis
KEGG pathway bwh00240
Organism: Bacillus weihaiensis (Prokaryotes > Bacteria > Bacilli > Bacillus)
Projected from a reference pathway through KEGG orthologs, so not all of it need apply to this organism.
Class: Metabolism > Nucleotide metabolism

Pyrimidine degradation, uracil => beta-alanine, thymine => 3-aminoisobutanoate (module M00046, complete in this genome)
Step 1: Uracil <=> 5,6-Dihydrouracil. 5,6-Dihydrouracil + NAD+ <=> Uracil + NADH + H+ (R00977, EC 1.3.1.1). Catalysed by dihydropyrimidine dehydrogenase (NAD+) subunit PreT: A9C19_17130; dihydropyrimidine dehydrogenase (NAD+) subunit PreA: A9C19_17125.
Step 2: 5,6-Dihydrouracil <=> 3-Ureidopropionate. 5,6-Dihydrouracil + H2O <=> 3-Ureidopropionate (R02269, EC 3.5.2.2). Catalysed by dihydropyrimidinase: A9C19_17120.
Step 3: 3-Ureidopropionate => beta-Alanine. 3-Ureidopropionate + H2O <=> beta-Alanine + CO2 + Ammonia (R00905, EC 3.5.1.6). Catalysed by beta-ureidopropionase / N-carbamoyl-L-amino-acid hydrolase: A9C19_17090.
Step 4: New starting compound: Thymine <=> (R)-5,6-Dihydrothymine. (R)-5,6-Dihydrothymine + NAD+ <=> Thymine + NADH + H+ (R11026, EC 1.3.1.1). Catalysed by dihydropyrimidine dehydrogenase (NAD+) subunit PreT: A9C19_17130; dihydropyrimidine dehydrogenase (NAD+) subunit PreA: A9C19_17125.
Step 5: (R)-5,6-Dihydrothymine <=> (R)-3-Ureidoisobutyrate. (R)-5,6-Dihydrothymine + H2O <=> (R)-3-Ureidoisobutyrate (R03055, EC 3.5.2.2). Catalysed by dihydropyrimidinase: A9C19_17120.
Step 6: (R)-3-Ureidoisobutyrate => (R)-3-Amino-2-methylpropanoate. (R)-3-Ureidoisobutyrate + H2O <=> (R)-3-Amino-2-methylpropanoate + CO2 + Ammonia (R04666, EC 3.5.1.6). Catalysed by beta-ureidopropionase / N-carbamoyl-L-amino-acid hydrolase: A9C19_17090.

Pyrimidine ribonucleotide biosynthesis, UMP => UDP/UTP,CDP/CTP (module M00052, complete in this genome)
Step 1: UMP <=> UDP. ATP + UMP <=> ADP + UDP (R00158, EC 2.7.4.22). Catalysed by uridylate kinase: A9C19_10955.
Step 2: UDP <=> UTP. ATP + UDP <=> ADP + UTP (R00156, EC 2.7.4.6). Catalysed by nucleoside-diphosphate kinase: A9C19_07475.
Step 3: UTP => CTP. ATP + UTP + Ammonia <=> ADP + Orthophosphate + CTP (R00571, EC 6.3.4.2). Catalysed by CTP synthase: A9C19_00490. Alternatively: ATP + UTP + L-Glutamine + H2O <=> ADP + Orthophosphate + CTP + L-Glutamate (R00573, EC 6.3.4.2). Catalysed by CTP synthase: A9C19_00490.
Step 4: CTP <=> CDP. ATP + CDP <=> ADP + CTP (R00570, EC 2.7.4.6). Catalysed by nucleoside-diphosphate kinase: A9C19_07475.

Deoxyribonucleotide biosynthesis, ADP/GDP/CDP/UDP => dATP/dGTP/dCTP/dUTP (module M00053, complete in this genome)
Step 1: ADP => dADP. dADP + Thioredoxin disulfide + H2O <=> Thioredoxin + ADP (R02017, EC 1.17.4.1). Catalysed by ribonucleoside-diphosphate reductase alpha chain: A9C19_15895; ribonucleoside-diphosphate reductase beta chain: A9C19_15900.
Step 2: dADP => dATP. ATP + dADP <=> ADP + dATP (R01137, EC 2.7.4.6). Catalysed by nucleoside-diphosphate kinase: A9C19_07475.
Step 3: New starting compound: GDP => dGDP. dGDP + Thioredoxin disulfide + H2O <=> GDP + Thioredoxin (R02019, EC 1.17.4.1). Catalysed by ribonucleoside-diphosphate reductase alpha chain: A9C19_15895; ribonucleoside-diphosphate reductase beta chain: A9C19_15900.
Step 4: dGDP => dGTP. ATP + dGDP <=> ADP + dGTP (R01857, EC 2.7.4.6). Catalysed by nucleoside-diphosphate kinase: A9C19_07475.
Step 5: New starting compound: CDP => dCDP. dCDP + Thioredoxin disulfide + H2O <=> Thioredoxin + CDP (R02024, EC 1.17.4.1). Catalysed by ribonucleoside-diphosphate reductase alpha chain: A9C19_15895; ribonucleoside-diphosphate reductase beta chain: A9C19_15900.
Step 6: dCDP <=> dCTP. ATP + dCDP <=> ADP + dCTP (R02326, EC 2.7.4.6). Catalysed by nucleoside-diphosphate kinase: A9C19_07475.
Step 7: New starting compound: UDP => dUDP. dUDP + Thioredoxin disulfide + H2O <=> Thioredoxin + UDP (R02018, EC 1.17.4.1). Catalysed by ribonucleoside-diphosphate reductase alpha chain: A9C19_15895; ribonucleoside-diphosphate reductase beta chain: A9C19_15900.
Step 8: dUDP <=> dUTP. ATP + dUDP <=> ADP + dUTP (R02331, EC 2.7.4.6). Catalysed by nucleoside-diphosphate kinase: A9C19_07475.

De novo pyrimidine biosynthesis, glutamine (+ PRPP) => UMP (module M00051, partly present)
Step 1: L-Glutamine => Carbamoyl phosphate. 2 ATP + L-Glutamine + HCO3- + H2O <=> 2 ADP + Orthophosphate + L-Glutamate + Carbamoyl phosphate (R00575, EC 6.3.5.5). Catalysed by carbamoyl-phosphate synthase large subunit: A9C19_11485, A9C19_14985; carbamoyl-phosphate synthase small subunit: A9C19_11490, A9C19_14990.
Step 2: Carbamoyl phosphate => N-Carbamoyl-L-aspartate. Carbamoyl phosphate + L-Aspartate <=> Orthophosphate + N-Carbamoyl-L-aspartate (R01397, EC 2.1.3.2). Catalysed by aspartate carbamoyltransferase catalytic subunit: A9C19_11500.
Step 3: N-Carbamoyl-L-aspartate <=> (S)-Dihydroorotate. (S)-Dihydroorotate + H2O <=> N-Carbamoyl-L-aspartate (R01993, EC 3.5.2.3). Catalysed by dihydroorotase: A9C19_11495.
Step 4: (S)-Dihydroorotate <=> Orotate. (S)-Dihydroorotate + NAD+ <=> Orotate + H+ + NADH (R01869, EC 1.3.1.14). Catalysed by dihydroorotate dehydrogenase electron transfer subunit: A9C19_11480; dihydroorotate dehydrogenase (NAD+) catalytic subunit: A9C19_11475.
Step 5: Orotate + 5-Phospho-alpha-D-ribose 1-diphosphate <=> Orotidine 5'-phosphate. Orotidine 5'-phosphate + Diphosphate <=> Orotate + 5-Phospho-alpha-D-ribose 1-diphosphate (R01870, EC 2.4.2.10). Catalysed by orotate phosphoribosyltransferase: A9C19_11465.
Step 6: Orotidine 5'-phosphate => UMP. Orotidine 5'-phosphate <=> UMP + CO2 (R00965, EC 4.1.1.23). Catalysed by orotidine-5'-phosphate decarboxylase: A9C19_11470.

Pyrimidine deoxyribonucleotide biosynthesis, UDP => dTTP (module M00938, partly present)
Step 1: UDP => dUDP. Reaction R02018 (A9C19_15895, A9C19_15900), as in step 7 of module M00053.
Step 2: dUDP <=> dUTP. Reaction R02331 (A9C19_07475), as in step 8 of module M00053.
Step 3: dUTP => dUMP. Reaction R02100. No gene is listed for this step.
Step 4: dUMP => dTMP. dUMP + 5,10-Methylenetetrahydrofolate <=> Dihydrofolate + dTMP (R02101, EC 2.1.1.45). Catalysed by thymidylate synthase: A9C19_08005.
Step 5: dTMP => dTDP. ATP + dTMP <=> ADP + dTDP (R02094, EC 2.7.4.9). Catalysed by dTMP kinase: A9C19_19770.
Step 6: dTDP <=> dTTP. ATP + dTDP <=> ADP + dTTP (R02093, EC 2.7.4.6). Catalysed by nucleoside-diphosphate kinase: A9C19_07475.

Further reactions
* Uracil => UMP. UMP + Diphosphate <=> Uracil + 5-Phospho-alpha-D-ribose 1-diphosphate (R00966, EC 2.4.2.9). Catalysed by uracil phosphoribosyltransferase: A9C19_00705; pyrimidine operon attenuation protein / uracil phosphoribosyltransferase: A9C19_11510.
* UMP => Uridine. UMP + H2O <=> Uridine + Orthophosphate (R00963, EC 3.1.3.5). Catalysed by 5'-nucleotidase: A9C19_08460, A9C19_02915; 2',3'-cyclic-nucleotide 2'-phosphodiesterase / 3'-nucleotidase / 5'-nucleotidase: A9C19_17735.
* Uridine => UMP. ATP + Uridine <=> ADP + UMP (R00964, EC 2.7.1.48). Catalysed by uridine kinase: A9C19_05810.
* Uridine => UMP. UTP + Uridine <=> UDP + UMP (R00967). Catalysed by uridine kinase: A9C19_05810.
* Uridine => UMP. GTP + Uridine <=> GDP + UMP (R00968, EC 2.7.1.48). Catalysed by uridine kinase: A9C19_05810.
* Uridine => UMP. ITP + Uridine <=> IDP + UMP (R00970). Catalysed by uridine kinase: A9C19_05810.
* Uridine <=> Uracil. Uridine + Orthophosphate <=> Uracil + alpha-D-Ribose 1-phosphate (R01876, EC 2.4.2.2, 2.4.2.3). Catalysed by pyrimidine-nucleoside phosphorylase: deoA (A9C19_07110); uridine phosphorylase: A9C19_16485.
* Uridine => UMP. dGTP + Uridine <=> dGDP + UMP (R01880). Catalysed by uridine kinase: A9C19_05810.
* Uridine => UMP. dTTP + Uridine <=> dTDP + UMP (R02097). Catalysed by uridine kinase: A9C19_05810.
* Uridine => UMP. dCTP + Uridine <=> dCDP + UMP (R02327). Catalysed by uridine kinase: A9C19_05810.
* Uridine => UMP. dUTP + Uridine <=> dUDP + UMP (R02332). Catalysed by uridine kinase: A9C19_05810.
* dUMP => dUDP. ATP + dUMP <=> ADP + dUDP (R02098, EC 2.7.4.9). Catalysed by dTMP kinase: A9C19_19770.
* dUMP => Deoxyuridine. dUMP + H2O <=> Deoxyuridine + Orthophosphate (R02102, EC 3.1.3.5). Catalysed by 5'-nucleotidase: A9C19_08460, A9C19_02915; 2',3'-cyclic-nucleotide 2'-phosphodiesterase / 3'-nucleotidase / 5'-nucleotidase: A9C19_17735.
* Deoxyuridine => dUMP. ATP + Deoxyuridine <=> ADP + dUMP (R02099, EC 2.7.1.21). Catalysed by thymidine kinase: A9C19_00570.
* Deoxyuridine <=> Uracil. Deoxyuridine + Orthophosphate <=> Uracil + 2-Deoxy-D-ribose 1-phosphate (R02484, EC 2.4.2.2, 2.4.2.3). Catalysed by pyrimidine-nucleoside phosphorylase: deoA; uridine phosphorylase: A9C19_16485.
* dTMP => Thymidine. dTMP + H2O <=> Thymidine + Orthophosphate (R01569, EC 3.1.3.5). Catalysed by 5'-nucleotidase: A9C19_08460, A9C19_02915; 2',3'-cyclic-nucleotide 2'-phosphodiesterase / 3'-nucleotidase / 5'-nucleotidase: A9C19_17735.
* Thymidine => dTMP. ATP + Thymidine <=> ADP + dTMP (R01567, EC 2.7.1.21). Catalysed by thymidine kinase: A9C19_00570.
* Thymidine <=> Thymine + 2-Deoxy-D-ribose 1-phosphate. Thymidine + Orthophosphate <=> Thymine + 2-Deoxy-D-ribose 1-phosphate (R01570, EC 2.4.2.2). Catalysed by pyrimidine-nucleoside phosphorylase: deoA.
* dTTP => dTMP. dTTP + H2O <=> dTMP + Diphosphate (R11323, EC 3.6.1.-). Catalysed by nucleoside triphosphate pyrophosphatase: A9C19_05435.
* UTP => UMP. UTP + H2O <=> UMP + Diphosphate (R00662, EC 3.6.1.-). Catalysed by nucleoside triphosphate pyrophosphatase: A9C19_05435.
* CTP => CMP. CTP + H2O <=> CMP + Diphosphate (R00515, EC 3.6.1.-). Catalysed by nucleoside triphosphate pyrophosphatase: A9C19_05435.
* Cytosine => Uracil. Cytosine + H2O <=> Uracil + Ammonia (R00974, EC 3.5.4.1). Catalysed by cytosine/creatinine deaminase: A9C19_01310.
* Cytosine <=> Cytidine. Cytidine + Orthophosphate <=> Cytosine + alpha-D-Ribose 1-phosphate (R02296, EC 2.4.2.2). Catalysed by pyrimidine-nucleoside phosphorylase: deoA.
* Cytidine => CMP. ATP + Cytidine <=> ADP + CMP (R00513, EC 2.7.1.48). Catalysed by uridine kinase: A9C19_05810.
* CMP => Cytidine. CMP + H2O <=> Cytidine + Orthophosphate (R00511, EC 3.1.3.5). Catalysed by 5'-nucleotidase: A9C19_08460, A9C19_02915; 2',3'-cyclic-nucleotide 2'-phosphodiesterase / 3'-nucleotidase / 5'-nucleotidase: A9C19_17735.
* Cytidine => CMP. UTP + Cytidine <=> UDP + CMP (R00516). Catalysed by uridine kinase: A9C19_05810.
* CMP <=> CDP. ATP + CMP <=> ADP + CDP (R00512, EC 2.7.4.25). Catalysed by CMP/dCMP kinase: A9C19_07380.
* dCMP => dUMP. dCMP + H2O <=> dUMP + Ammonia (R01663, EC 3.5.4.12). Catalysed by dCMP deaminase: A9C19_05905.
* dCMP => Deoxycytidine. dCMP + H2O <=> Deoxycytidine + Orthophosphate (R01664, EC 3.1.3.5). Catalysed by 5'-nucleotidase: A9C19_08460, A9C19_02915; 2',3'-cyclic-nucleotide 2'-phosphodiesterase / 3'-nucleotidase / 5'-nucleotidase: A9C19_17735.
* Deoxycytidine => dCMP. ATP + Deoxycytidine <=> ADP + dCMP (R01666, EC 2.7.1.74). Catalysed by deoxyadenosine/deoxycytidine kinase: A9C19_19860.
* dCMP <=> dCDP. ATP + dCMP <=> ADP + dCDP (R01665, EC 2.7.4.25). Catalysed by CMP/dCMP kinase: A9C19_07380.
* 2'-Deoxy-5-hydroxymethylcytidine-5'-diphosphate => 2'-Deoxy-5-hydroxymethylcytidine-5'-triphosphate. 2'-Deoxy-5-hydroxymethylcytidine-5'-diphosphate + ATP <=> 2'-Deoxy-5-hydroxymethylcytidine-5'-triphosphate + ADP (R00139, EC 2.7.4.6). Catalysed by nucleoside-diphosphate kinase: A9C19_07475.
* Deoxycytidine => Deoxyuridine. Deoxycytidine + H2O <=> Deoxyuridine + Ammonia (R02485, EC 3.5.4.5). Catalysed by cytidine deaminase: A9C19_06050.
* Cytidine => CMP. GTP + Cytidine <=> GDP + CMP (R00517, EC 2.7.1.48). Catalysed by uridine kinase: A9C19_05810.
* Cytidine => CMP. dATP + Cytidine <=> dADP + CMP (R01548). Catalysed by uridine kinase: A9C19_05810.
* Cytidine => Uridine. Cytidine + H2O <=> Uridine + Ammonia (R01878, EC 3.5.4.5). Catalysed by cytidine deaminase: A9C19_06050.
* Cytidine => CMP. dGTP + Cytidine <=> dGDP + CMP (R02091). Catalysed by uridine kinase: A9C19_05810.
* Cytidine => CMP. dCTP + Cytidine <=> dCDP + CMP (R02371). Catalysed by uridine kinase: A9C19_05810.
* Cytidine => CMP. dUTP + Cytidine <=> dUDP + CMP (R02372). Catalysed by uridine kinase: A9C19_05810.
* 5-Methylcytosine => Thymine. 5-Methylcytosine + H2O <=> Thymine + Ammonia (R01411, EC 3.5.4.1). Catalysed by cytosine/creatinine deaminase: A9C19_01310.
* 2',3'-Cyclic UMP => 3'-UMP. 2',3'-Cyclic UMP + H2O <=> 3'-UMP (R03538, EC 3.1.4.16). Catalysed by 2',3'-cyclic-nucleotide 2'-phosphodiesterase / 3'-nucleotidase / 5'-nucleotidase: A9C19_17735; 2',3'-cyclic-nucleotide 2'-phosphodiesterase: A9C19_10715.
* 3'-UMP => Uridine. 3'-UMP + H2O <=> Uridine + Orthophosphate (R01877, EC 3.1.3.6). Catalysed by 2',3'-cyclic-nucleotide 2'-phosphodiesterase / 3'-nucleotidase / 5'-nucleotidase: A9C19_17735.
* 2',3'-Cyclic CMP => 3'-CMP. 2',3'-Cyclic CMP + H2O <=> 3'-CMP (R03929, EC 3.1.4.16). Catalysed by 2',3'-cyclic-nucleotide 2'-phosphodiesterase / 3'-nucleotidase / 5'-nucleotidase: A9C19_17735; 2',3'-cyclic-nucleotide 2'-phosphodiesterase: A9C19_10715.
* 3'-CMP => Cytidine. 3'-CMP + H2O <=> Cytidine + Orthophosphate (R02370, EC 3.1.3.6). Catalysed by 2',3'-cyclic-nucleotide 2'-phosphodiesterase / 3'-nucleotidase / 5'-nucleotidase: A9C19_17735.

Modules complete in this genome
* Pyrimidine degradation, uracil => beta-alanine, thymine => 3-aminoisobutanoate (M00046)
* Pyrimidine ribonucleotide biosynthesis, UMP => UDP/UTP,CDP/CTP (M00052)
* Deoxyribonucleotide biosynthesis, ADP/GDP/CDP/UDP => dATP/dGTP/dCTP/dUTP (M00053)
